# Bacterial secretion system - Floricoccus penangensis
KEGG pathway fpen03070
Organism: Floricoccus penangensis (Prokaryotes > Bacteria > Bacilli > Floricoccus)
Genes are placed on KEGG's reference pathway by orthology. The organism may not use every step.
Only part of this genome's gene assignments is listed here.
Class: Environmental Information Processing > Membrane transport

Genes
secA (KIW23_08800): preprotein translocase subunit SecA [K03070; EC 7.4.2.8]
secE (KIW23_10385): preprotein translocase subunit SecE [K03073]
secG (KIW23_03845): preprotein translocase subunit SecG [K03075]
secY (KIW23_10250): preprotein translocase subunit SecY [K03076]
ffh (KIW23_07170): signal recognition particle subunit SRP54 [K03106; EC 3.6.5.4]
ftsY (KIW23_01285): fused signal recognition particle receptor [K03110]
yajC (KIW23_00960): preprotein translocase subunit YajC [K03210]
KIW23_09375: membrane protein insertase YidC [K03217]
